One subsystem of Gut microbiome atlas model msp_1661, a genome-scale metabolic model of unclassified Acholeplasmatales (metagenomic species pangenome msp_1661): 3 reactions.
The model file names no subsystems; reactions are grouped by the subsystem or pathway that their identifiers have in BiGG, VMH, KEGG or MetaCyc, so a group may be only a fragment of its pathway.

reaction | equation | compartment | EC | gene rule | PMID
S-adenosyl-L-methionine:myricetin O-methyltransferase | S-Adenosyl-L-methionine + Myricetin -> S-Adenosyl-homocysteine + H+ + Laricitrin | cytosol | 2.1.1.149 | - | -
S-adenosyl-L-methionine:myricetin O-methyltransferase | S-Adenosyl-L-methionine + Laricitrin -> S-Adenosyl-homocysteine + H+ + Syringetin | cytosol | 2.1.1.149 | - | -
beta-D-glucuronoside glucuronosohydrolase | H2O + Luteolin 7-O-[beta-D-glucuronosyl-(1->2)-beta-D-glucuronide]-4'-O-beta-D- glucuronide -> Glucuronate + Luteolin 7-O-beta-D-diglucuronide | cytosol | 3.2.1.31 | - | -

Subsystem: Flavone and flavonol biosynthesis